Glycolysis in Candidatus Thiodictyon syntrophicum Cad16T

Genome GCF_002813775.1 (Gammaproteobacteria); 11 of 18 orthologous groups present.

- Glk, Glucokinase (COG0837; EC 2.7.1.2): THSYN_RS16970 (WP_100920177.1, 330 aa)
- Pgi, Glucose-6-phosphate isomerase (COG0166; EC 5.3.1.9): THSYN_RS10135 (WP_100919035.1, 552 aa)
- PfkA, 6-phosphofructokinase, ATP- or PPi-dependent (COG0205; EC 2.7.1.11;EC 2.7.1.90): THSYN_RS02295 (WP_100917713.1, 417 aa)
- RbsK, 6-phosphofructokinase, ribokinase family (COG0524; EC 2.7.1.11): THSYN_RS07525 (WP_100918592.1, 329 aa), THSYN_RS22255 (WP_236848650.1, 317 aa)
- Fba, Fructose bisphosphate aldolase, class II (COG0191; EC 4.1.2.13): THSYN_RS04890 (WP_100918145.1, 354 aa)
- TpiA, Triosephosphate isomerase (COG0149; EC 5.3.1.1): THSYN_RS24655 (WP_100921478.1, 254 aa)
- GapA, Glyceraldehyde-3-phosphate dehydrogenase (COG0057; EC 1.2.1.12): THSYN_RS04875 (WP_100918142.1, 333 aa)
- Pgk, 3-phosphoglycerate kinase (COG0126; EC 2.7.2.3): THSYN_RS04880 (WP_100918143.1, 393 aa)
- GpmI, Phosphoglycerate mutase, BPG-independent (COG0696; EC 5.4.2.12): THSYN_RS28210 (WP_172965351.1, 515 aa)
- Eno, Enolase (COG0148; EC 4.2.1.11): THSYN_RS20380 (WP_100920741.1, 425 aa)
- PykF, Pyruvate kinase (COG0469; EC 2.7.1.40): THSYN_RS04885 (WP_100918144.1, 480 aa), THSYN_RS30985 (WP_100922919.1, 619 aa)
Not found in this genome: Hxk (COG5026), OxdD (COG2140), Pfk2 (COG4809), Fba1 (COG3588), FbaB (COG1830), GpmA (COG0588), ApgM (COG3635)
